Phospholipid metabolism in Lacibacter sediminis

Class: Lipid metabolism. Proteins placed by automatic annotation (unreviewed entries).

Member: acyl phosphate:glycerol-3-phosphate acyltransferase (EC 2.3.1.275). Genes: plsY (H4075_14150, A0A7G5XCL4)
  an acyl phosphate + sn-glycerol 3-phosphate = a 1-acyl-sn-glycero-3-phosphate + phosphate [RHEA:34075]
Member: phosphate acyltransferase (EC 2.3.1.274). Genes: plsX (H4075_04850, A0A7G5XJ82)
  a fatty acyl-[ACP] + phosphate = an acyl phosphate + holo-[ACP] [RHEA:42292]
